Rubisco shunt

Organism: Oryza sativa japonica
Source: OryzaCyc PMN 17 (computationally predicted pathway/genome database)

Reaction steps:
1. β-D-fructofuranose 6-phosphate + D-glyceraldehyde 3-phosphate <=> D-erythrose 4-phosphate + D-xylulose 5-phosphate (EC 2.2.1.1; 2TRANSKETO-RXN)
   no enzyme is linked to this step in the database
2. β-D-fructofuranose 6-phosphate + D-erythrose 4-phosphate <=> D-sedoheptulose 7-phosphate + D-glyceraldehyde 3-phosphate (EC 2.2.1.2; TRANSALDOL-RXN)
   enzyme: transaldolase, encoded by Os08g0154300, Os01g0926300
3. D-sedoheptulose 7-phosphate + D-glyceraldehyde 3-phosphate <=> D-ribose 5-phosphate + D-xylulose 5-phosphate (EC 2.2.1.1; 1TRANSKETO-RXN)
   enzyme: transketolase, encoded by Os04g0266900, Os06g0133800
4. D-ribose 5-phosphate <=> D-ribulose 5-phosphate (EC 5.3.1.6; RIB5PISOM-RXN)
   enzyme: ribose-5-phosphate isomerase, encoded by Os04g0306400, Os03g0781400, Os07g0176900, Os01g0542000
5. D-xylulose 5-phosphate <=> D-ribulose 5-phosphate (EC 5.1.3.1; RIBULP3EPIM-RXN)
   enzyme: ribulose-phosphate 3-epimerase, encoded by Os03g0169100, Os09g0505700
   follows step 3
6. D-ribulose 5-phosphate + ATP <=> H+ + D-ribulose-1,5-bisphosphate + ADP (EC 2.7.1.19; PHOSPHORIBULOKINASE-RXN)
   enzyme: phosphoribulokinase, encoded by Os04g0596900, Os02g0698000
   follows step 4
7. D-ribulose-1,5-bisphosphate + CO2 + H2O => 2 3-phospho-D-glycerate + 2 H+ (EC 4.1.1.39; RIBULOSE-BISPHOSPHATE-CARBOXYLASE-RXN)
   enzyme: ribulose-bisphosphate carboxylase, encoded by Os01g0899425, Os12g0274700, Os01g0791033, Os12g0292400, Os12g0207600, Os12g0291400, Os12g0291100, Os05g0427800, Os02g0152400, Os12g0291200, Os10g0356000
8. 3-phospho-D-glycerate <=> 2-phospho-D-glycerate (EC 5.4.2.12; 3PGAREARR-RXN)
   enzyme: phosphoglycerate mutase (2,3-diphosphoglycerate-independent), encoded by Os02g0781600, Os05g0482700, Os01g0817700, Os12g0536000, Os03g0330200
9. 2-phospho-D-glycerate <=> phosphoenolpyruvate + H2O (EC 4.2.1.11; 2PGADEHYDRAT-RXN)
   enzyme: phosphopyruvate hydratase, encoded by Os03g0248600, Os03g0266200, Os06g0136600, Os10g0167300, Os09g0375000
   follows step 7
10. H+ + phosphoenolpyruvate + ADP => pyruvate + ATP (EC 2.7.1.40; PEPDEPHOS-RXN)
   enzyme: pyruvate kinase, encoded by Os03g0672300, Os07g0181000, Os11g0148500, Os01g0276700, Os12g0145700, Os10g0571200, Os11g0216000, Os04g0677500, Os01g0660300, Os03g0325000
   follows step 7

Genes (43): Os08g0154300, Os01g0926300, Os04g0266900, Os06g0133800, Os04g0306400, Os03g0781400, Os07g0176900, Os01g0542000, Os03g0169100, Os09g0505700, Os04g0596900, Os02g0698000, Os01g0899425, Os12g0274700, Os01g0791033, Os12g0292400, Os12g0207600, Os12g0291400, RBCS1, Os05g0427800, Os02g0152400, Os12g0291200, OsrbcL1, Os02g0781600, Os05g0482700, Os01g0817700, Os12g0536000, Os03g0330200, Os03g0248600, Os03g0266200, Os06g0136600, Os10g0167300, Os09g0375000, Os03g0672300, Os07g0181000, Os11g0148500, Os01g0276700, Os12g0145700, Os10g0571200, Os11g0216000, Os04g0677500, Os01g0660300, Os03g0325000

Identifier: PWY-5723
Pathway class: Generation of Precursor Metabolites and Energy
Linked pathways: pyruvate -> pyruvate decarboxylation to acetyl CoA I
References: PMID 15592419

Summary:
Oil is a major carbon reserve in most plant seeds. Conversion of carbohydrates to oil generally starts by glycolysis (either mitochondrial or cytosolic). Pyruvate, the end product of glycolysis, is further decarboxylated to acetyl-CoA, the precursor for fatty acid and oil biosynthesis. In the process, one-third of carbon is lost as CO2. An elegant experiment illustrated the existence of a Rubisco shunt [PMID 15592419]. Comparing to glycolysis, the Rubisco shunt results in an increase of carbon conversion efficiency, yielding 20% more acetyl-CoA with 40% less carbon loss. In oilseed rape, the Rubisco shunt is responsible for the production of 37% -75% of phosphoglycerate in the developing embryo. There are three stages in the Rubisco shunt. Stage I is composed of the non-oxidative pentose phosphate pathway (in reverse direction of what is shown in pentose phosphate pathway (non-oxidative branch) I), where a series of re-arrangements of the carbon skeleton convert the six-carbon sugar β-D-fructofuranose 6-phosphate to the five-carbon sugar D-ribulose 5-phosphate, which is further converted to D-ribulose-1,5-bisphosphate. The net change is: 5 β-D-fructofuranose 6-phosphate = 6 D-ribulose-1,5-bisphosphate Stage II is catalyzed by the carboxylase activity of Rubisco, which fixes one molecule of CO2 with one molecule of D-ribulose-1,5-bisphosphate, yielding two molecules three-carbon 3-phospho-D-glycerate. The net change is: 6 D-ribulose-1,5-bisphosphate + 6 CO2 = 12 3-phospho-D-glycerate In stage III 3-phospho-D-glycerate is converted to pyruvate via the later steps of glycolysis. Pyruvate is further metabolized to acetyl-CoA which fuels fatty acid biosynthesis (fatty acid biosynthesis initiation (type II)) and seed oil (diacylglycerol and triacylglycerol biosynthesis) accumulation. The net change is: 12 3-phospho-D-glycerate = 12 acetyl-CoA + 12 CO2 Overall, the net carbon stoichiometry via the Rubisco shunt is: 5 β-D-fructofuranose 6-phosphate = 12 acetyl-CoA + 6 CO2 Comparing to glycolysis (5 β-D-fructofuranose 6-phosphate = 10 acetyl-CoA + 10 CO2), the Rubisco shunt allows the conversion of carbohydrate into 20% more acetyl-CoA than glycolysis, and has 40% less carbon loss as CO2. Note that there is no active Calvin-Benson-Bassham cycle following the Rubisco step in developing seeds. This allows the continuation of Rubisco shunt to stage III. The whole pathway is located in the plastid.
